Organism: Nonomuraea jiangxiensis. Proteins placed by automatic annotation (unreviewed entries).

Sub-pathway: malonate and urea from uracil
Step 2 of 3: barbiturase (EC 3.5.2.1). Genes: SAMN05421869_102298 (A0A1G8CHI9)
  barbiturate + H2O = 3-oxo-3-ureidopropanoate [RHEA:18653]

Pathway: uracil degradation via oxidative pathway (pyrimidine metabolism) in Nonomuraea jiangxiensis.
